# Two-component system - Oleiphilus messinensis
KEGG pathway ome02020
Organism: Oleiphilus messinensis (Prokaryotes > Bacteria > other Gammaproteobacteria > Oleiphilus)
Projected from a reference pathway through KEGG orthologs, so not all of it need apply to this organism.
Class: Environmental Information Processing > Signal transduction

Two-component signal transduction systems enable bacteria to sense, respond, and adapt to changes in their environment or in their intracellular state. Each two-component system consists of a sensor protein-histidine kinase (HK) and a response regulator (RR). In the prototypical two-component pathway, the sensor HK phosphorylates its own conserved His residue in response to a signal(s) in the environment. Subsequently, the phosphoryl group of HK is transferred onto a specific Asp residue on the RR. The activated RR can then effect changes in cellular physiology, often by regulating gene expression. Two-component pathways thus often enable cells to sense and respond to stimuli by inducing changes in transcription.

[Interactions and regulation (reference wiring, genes placed by orthology)]
- Orthophosphate is linked to OLMES_4770 [phoR] (relation type not given).
- OLMES_4770 [phoR] activates OLMES_4769 [phoB] and OLMES_0515 [phoB1] by phosphorylation.
- OLMES_4769 [phoB] induces expression of OLMES_1690 [ALP]/OLMES_1691 [ALP].
- OLMES_0515 [phoB1] induces expression of OLMES_1690 [ALP]/OLMES_1691 [ALP] and OLMES_5057 [phoD].
- Nitrate/Nitrite is linked to OLMES_3794 [narX] (relation type not given).
- OLMES_3794 [narX] activates OLMES_0084 [narL] by phosphorylation.
- Magnesium cation is linked to OLMES_4098 [phoQ] (relation type not given).
- OLMES_4098 [phoQ] activates OLMES_4097 [phoP] by phosphorylation.
- Polymyxin B is linked to OLMES_4098 [phoQ] (relation type not given).
- OLMES_1206 [rstB]/OLMES_3865 [rstB]/OLMES_3913 [rstB] activates OLMES_1205 [rstA]/OLMES_3868 [rstA]/OLMES_3912 [rstA] by phosphorylation.
- OLMES_3177 [cpxR] induces expression of OLMES_1241 [degP].
- OLMES_3578 [csrA] induces expression of OLMES_0195 [barA]/OLMES_1250 [barA]/OLMES_3915 [barA].
- OLMES_0195 [barA]/OLMES_1250 [barA]/OLMES_3915 [barA] activates OLMES_2148 [uvrY] by phosphorylation.
- OLMES_2938 [baeS] activates OLMES_2937 [baeR] by phosphorylation.
- Nitrogen is linked to ntrB (relation type not given).
- ntrB activates ntrC by phosphorylation.
- ntrC induces expression of OLMES_0736 [glnA].
- OLMES_0836 [pilS] activates the complex of OLMES_0835 [pilR] + OLMES_1892 [rpoN] by phosphorylation.
- The complex of OLMES_0835 [pilR] + OLMES_1892 [rpoN] induces expression of OLMES_1929 [pilA]/OLMES_1952 [pilA]/OLMES_2819 [pilA].
- OLMES_2016 [glrK] activates the complex of OLMES_2018 [glrR] + OLMES_1892 [rpoN] by phosphorylation.
- The complex of OLMES_0314 [pilJ]/OLMES_3778 [pilJ] + OLMES_0312 [chpA] + OLMES_0315 [pilI] activates OLMES_0317 [pilG] and OLMES_0316 [pilH]/OLMES_3775 [pilH] by phosphorylation.
- The complex of OLMES_1723 [cheA] group (OLMES_1723 [cheA], OLMES_2871 [cheA], OLMES_3529 [cheA], OLMES_3553 [cheA], OLMES_3596 [cheA], OLMES_5408 [cheA]) + OLMES_0500 [mcp] group (OLMES_0500 [mcp], OLMES_0885 [mcp], OLMES_1039 [mcp], OLMES_1228 [mcp], OLMES_1327 [mcp], OLMES_1331 [mcp], OLMES_1370 [mcp], OLMES_1677 [mcp], OLMES_1727 [mcp], OLMES_1762 [mcp], OLMES_2210 [mcp], OLMES_2801 [mcp], OLMES_3601 [mcp], OLMES_3699 [mcp], OLMES_3717 [mcp], OLMES_3909 [mcp], OLMES_4472 [mcp], OLMES_4473 [mcp], OLMES_4882 [mcp], OLMES_4920 [mcp], OLMES_4993 [mcp], OLMES_5067 [mcp], OLMES_5391 [mcp], OLMES_5407 [mcp], OLMES_5430 [mcp], OLMES_5489 [mcp]) + OLMES_1454 [cheW] group (OLMES_1454 [cheW], OLMES_2872 [cheW], OLMES_3224 [cheW], OLMES_3524 [cheW], OLMES_3552 [cheW], OLMES_5406 [cheW]) activates OLMES_0418 [cheY] group (OLMES_0418 [cheY], OLMES_1724 [cheY], OLMES_2822 [cheY], OLMES_2869 [cheY], OLMES_3531 [cheY], OLMES_3554 [cheY], OLMES_3600 [cheY], OLMES_3860 [cheY], OLMES_4748 [cheY]), OLMES_2876 [cheB] group (OLMES_2876 [cheB], OLMES_3528 [cheB], OLMES_3549 [cheB], OLMES_5404 [cheB], OLMES_2806 [cheBR]) and OLMES_2505 [cheV]/OLMES_3411 [cheV] by phosphorylation.
- OLMES_2876 [cheB] group inhibits OLMES_0500 [mcp] group by demethylation.
- OLMES_2874 [cheR] group (OLMES_2874 [cheR], OLMES_3410 [cheR], OLMES_3551 [cheR], OLMES_4858 [cheR], OLMES_5405 [cheR], OLMES_2806 [cheBR]) activates OLMES_0500 [mcp] group by methylation.
- OLMES_0312 [chpA] activates OLMES_0311 [chpB] by phosphorylation.
- OLMES_0311 [chpB] inhibits OLMES_0314 [pilJ]/OLMES_3778 [pilJ] by demethylation.
- OLMES_0313 [pilK] activates OLMES_0314 [pilJ]/OLMES_3778 [pilJ] by methylation.
- OLMES_0374 [algZ] activates OLMES_0373 [algR] by phosphorylation.
- OLMES_0373 [algR] induces expression of OLMES_2098 [algD]/OLMES_4477 [algD].
- OLMES_3568 [flrA] induces expression of OLMES_3564 [flrB].
- OLMES_3564 [flrB] activates OLMES_3563 [flrC] by phosphorylation.
- OLMES_1892 [rpoN] induces expression of OLMES_3564 [flrB].
- OLMES_1414 [regB] activates OLMES_1415 [regA] by phosphorylation.
- OLMES_1415 [regA] induces expression of OLMES_4716 [UQCRFS1], OLMES_4715 [CYTB], OLMES_4714 [CYC1], OLMES_2264 [ccoN], OLMES_2263 [ccoO], OLMES_2262 [ccoQ], OLMES_2261 [ccoP], OLMES_4984 [cydA] and OLMES_4983 [cydB].
- OLMES_3089 [sagS]/OLMES_3257 [sagS] activates OLMES_3546 [hptB] by phosphorylation.
- OLMES_3546 [hptB] activates OLMES_2212 [hsbR]/OLMES_3547 [hsbR] by phosphorylation.
- OLMES_2212 [hsbR]/OLMES_3547 [hsbR] inhibits OLMES_2211 [hsbA]/OLMES_3548 [hsbA] by phosphorylation.
- OLMES_2211 [hsbA]/OLMES_3548 [hsbA] inhibits OLMES_3414 [flgM].
- OLMES_3414 [flgM] inhibits OLMES_3532 [fliA].

[Genes]
- OLMES_4770: signal transduction histidine kinase [K07636; EC 2.7.13.3]
- OLMES_4769: phosphate regulon transcriptional regulatory protein phoB [K07657]
- OLMES_0515: response regulator receiver-modulated signal transduction transcriptional regulator [K07658]
- OLMES_1690: alkaline phosphatase [K01077; EC 3.1.3.1]
- OLMES_1691: alkaline phosphatase [K01077; EC 3.1.3.1]
- OLMES_5057: phosphodiesterase/alkaline phosphatase D [K01113; EC 3.1.3.1]
- OLMES_0240: phosphate ABC transporter, periplasmic phosphate-binding protein [K02040]
- OLMES_0501: phosphate binding protein [K02040]
- OLMES_4789: phosphate ABC transporter substrate-binding protein [K02040]
- OLMES_4098: sensory transduction histidine kinase [K07637; EC 2.7.13.3]
- OLMES_4097: DNA-binding response regulator [K07660]
- OLMES_3177: response regulator receiver-modulated signal transduction transcriptional regulator [K07662]
- OLMES_1206: solute:Na+ SSS family symporter signal transduction histidine kinase [K07639; EC 2.7.13.3]
- OLMES_3865: sensor histidine kinase rstB [K07639; EC 2.7.13.3]
- OLMES_3913: integral membrane sensor-containing signal transduction histidine kinase [K07639; EC 2.7.13.3]
- OLMES_1205: response regulator receiver-modulated signal transduction transcriptional regulator [K07661]
- OLMES_3868: DNA-binding response regulator [K07661]
- OLMES_3912: transcriptional regulator [K07661]
- OLMES_1241: serine protease MucD [K04771; EC 3.4.21.107]
- OLMES_2938: signal transduction histidine kinase [K07642; EC 2.7.13.3]
- OLMES_2937: two component transcriptional regulator [K07664]
- OLMES_2855: pyridoxal phosphate-dependent aspartate aminotransferase [K07806; EC 2.6.1.87]
- OLMES_2728: outer membrane protein [K07796]
- OLMES_2726: periplasmic copper-binding protein [K07810]
- OLMES_2727: membrane-fusion protein [K07798]
- OLMES_2725: CzcA family heavy metal efflux pump [K07787]
- OLMES_3113: flagellin-like protein [K02406]
- OLMES_3138: flagellin-like protein [K02406]
- OLMES_3793: flagellin-like protein [K02406]
- OLMES_3532: flagellar biosynthesis sigma factor FliA [K02405]
- OLMES_0041: flagellar motor component [K02556]
- OLMES_1554: ExbBD family outer membrane transport energizer [K02556]
- OLMES_1820: flagellar motor protein [K02556]
- OLMES_3527: flagellar motor protein MotC [K02556]
- OLMES_4677: flagellar motor protein PomA [K02556]
- OLMES_3242: cytochrome oxidase assembly protein [K02259; EC 1.17.99.9]
- dnaA (OLMES_0001): chromosomal replication initiator protein [K02313]
- OLMES_4366: hypothetical protein [K03739]
- OLMES_0530: response regulator receiver-modulated signal transduction transcriptional regulator [K19610]
- OLMES_2170: citrate lyase, beta subunit [K01644; EC 4.1.3.34]
- OLMES_0374: signal transduction histidine kinase [K08082; EC 2.7.13.3]
- OLMES_0373: alginate biosynthesis regulatory protein AlgR [K08083]
- OLMES_2098: GDP-mannose 6-dehydrogenase [K00066; EC 1.1.1.132]
- OLMES_4477: GDP-mannose 6-dehydrogenase [K00066; EC 1.1.1.132]
- OLMES_3794: nitrate/nitrite sensor kinase [K07673; EC 2.7.13.3]
- OLMES_0084: two-component response regulator NarL [K07684]
- OLMES_5411: response regulator receiver and PAS sensor-containing signal transduction histidine kinase [K07675; EC 2.7.13.3]
- OLMES_0195: hypothetical protein [K07678; EC 2.7.13.3]
- OLMES_1250: response regulator receiver-modulated signal transduction histidine kinase/phosphotransferase [K07678; EC 2.7.13.3]
- OLMES_3915: hypothetical protein [K07678; EC 2.7.13.3]
- OLMES_2148: response regulator [K07689]
- OLMES_3578: carbon storage regulator CsrA [K03563]
- OLMES_1307: signal transduction histidine kinase [K07778; EC 2.7.13.3]
- OLMES_1967: PII uridylyl-transferase [K00990; EC 2.7.7.59]
- ntrB (OLMES_0734): nitrogen specific PAS/PAC sensor-containing signal transduction histidine kinase [K07708; EC 2.7.13.3]
- ntrC (OLMES_0733): nitrogen specific response regulator receiver-modulated signal transduction Fis family transcriptional regulator [K07712]
- OLMES_0736: type I glutamine synthetase [K01915; EC 6.3.1.2]
- OLMES_4600: response regulator receiver-modulated signal transduction sigma54-specific transcriptional regulator [K07713]
- OLMES_1626: acetyl-CoA acetyltransferase [K00626; EC 2.3.1.9]
- OLMES_1910: acetyl-CoA acetyltransferase [K00626; EC 2.3.1.9]
- OLMES_2468: acetyl-CoA acetyltransferase [K00626; EC 2.3.1.9]
- OLMES_3515: acetyl-CoA acetyltransferase [K00626; EC 2.3.1.9]
- OLMES_4370: acetyl-CoA acetyltransferase [K00626; EC 2.3.1.9]
- OLMES_0836: signal transduction histidine kinase [K02668; EC 2.7.13.3]
- OLMES_0835: sigma 54-dependent transcriptional activator [K02667]
- OLMES_1892: RNA polymerase sigma-54 factor [K03092]
- OLMES_1929: Tfp pilus assembly protein, major pilin PilA [K02650]
- OLMES_1952: Tfp pilus assembly protein, major pilin PilA [K02650]
- OLMES_2819: Tfp pilus assembly protein, major pilin PilA [K02650]
- OLMES_2016: signal transduction histidine kinase [K07711; EC 2.7.13.3]
- OLMES_2018: sigma 54-dependent transcriptional activator [K07715]
- OLMES_2874: chemotaxis protein methyltransferase CheR [K00575; EC 2.1.1.80]
- OLMES_3410: protein-glutamate O-methyltransferase [K00575; EC 2.1.1.80]
- OLMES_3551: chemotaxis methyltransferase CheR [K00575; EC 2.1.1.80]
- OLMES_4858: chemotaxis signal transduction methyltransferase [K00575; EC 2.1.1.80]
- OLMES_5405: chemotaxis protein CheR [K00575; EC 2.1.1.80]
- OLMES_2806: PAS sensor-containing chemotaxis signal transduction methyltransferase [K13924; EC 2.1.1.80, 3.1.1.61]
- OLMES_0500: methyl-accepting chemotaxis sensory transducer [K03406]
- OLMES_0885: methyl-accepting chemotaxis protein [K03406]
- OLMES_1039: methyl-accepting chemotaxis sensory transducer with Pas/Pac sensor [K03406]
- OLMES_1228: methyl-accepting chemotaxis protein [K03406]
- OLMES_1327: methyl-accepting chemotaxis protein [K03406]
- OLMES_1331: PAS sensor-containing methyl-accepting chemotaxis protein [K03406]
- OLMES_1370: methyl-accepting chemotaxis sensory transducer [K03406]
- OLMES_1677: methyl-accepting chemotaxis protein I [K03406]
- OLMES_1727: methyl-accepting chemotaxis sensory transducer [K03406]
- OLMES_1762: methyl-accepting chemotaxis sensory transducer [K03406]
- OLMES_2210: methyl-accepting chemotaxis protein [K03406]
- OLMES_2801: methyl-accepting chemotaxis sensory transducer with Pas/Pac sensor [K03406]
- OLMES_3601: methyl-accepting chemotaxis protein [K03406]
- OLMES_3699: methyl-accepting chemotaxis sensory transducer [K03406]
- OLMES_3717: methyl-accepting chemotaxis protein [K03406]
- OLMES_3909: PAS sensor-containing methyl-accepting chemotaxis sensory transducer [K03406]
- OLMES_4472: methyl-accepting chemotaxis sensory transducer [K03406]
- OLMES_4473: methyl-accepting chemotaxis protein [K03406]
- OLMES_4882: methyl-accepting chemotaxis sensory transducer [K03406]
- OLMES_4920: methyl-accepting chemotaxis sensory transducer with Cache sensor [K03406]
- OLMES_4993: methyl-accepting chemotaxis protein [K03406]
- OLMES_5067: methyl-accepting chemotaxis sensory transducer [K03406]
- OLMES_5391: Pas/Pac sensor-containing methyl-accepting chemotaxis sensory transducer [K03406]
- OLMES_5407: methyl-accepting chemotaxis protein [K03406]
- OLMES_5430: methyl-accepting chemotaxis sensory transducer [K03406]
- OLMES_5489: methyl-accepting chemotaxis protein signaling domain [K03406]
- OLMES_1454: chemotaxis signal transduction protein CheW [K03408]
- OLMES_2872: chemotaxis signal transduction protein CheW [K03408]
- OLMES_3224: chemotaxis signal transduction protein CheW [K03408]
- OLMES_3524: chemotaxis signal transduction protein CheW [K03408]
- OLMES_3552: chemotaxis signal transduction protein CheW [K03408]
- OLMES_5406: chemotaxis signal transduction protein CheW [K03408]
- OLMES_1723: type IV pili methyl-accepting chemotaxis transduction histidine kinase [K03407; EC 2.7.13.3]
- OLMES_2871: chemotaxis sensor histidine kinase CheA [K03407; EC 2.7.13.3]
- OLMES_3529: chemotaxis signal transduction histidine kinase CheA [K03407; EC 2.7.13.3]
- OLMES_3553: chemotaxis signal transduction histidine kinase CheA [K03407; EC 2.7.13.3]
- OLMES_3596: signal transduction histidine kinase [K03407; EC 2.7.13.3]
- OLMES_5408: signal transduction histidine kinase CheA [K03407; EC 2.7.13.3]
- OLMES_0418: chemotaxis regulator - transmits chemoreceptor signals to flagelllar motor components CheY [K03413]
- OLMES_1724: response regulator receiver [K03413]
- OLMES_2822: response regulator receiver [K03413]
- OLMES_2869: chemotaxis protein CheY [K03413]
- OLMES_3531: chemotaxis response regulator receiver CheY [K03413]
- OLMES_3554: response regulator receiver [K03413]
- OLMES_3600: response regulator receiver [K03413]
- OLMES_3860: response regulator receiver [K03413]
- OLMES_4748: response regulator receiver [K03413]
- OLMES_2876: chemotaxis-specific methylesterase [K03412; EC 3.1.1.61, 3.5.1.44]
- OLMES_3528: chemotaxis-specific methylesterase [K03412; EC 3.1.1.61, 3.5.1.44]
- OLMES_3549: chemotaxis response regulator signal transduction methylesterase [K03412; EC 3.1.1.61, 3.5.1.44]
- OLMES_5404: chemotaxis response regulator receiver-modulated signal transduction glutamate methylesterase CheB [K03412; EC 3.1.1.61, 3.5.1.44]
- OLMES_2505: chemotaxis signal transduction response regulator receiver [K03415]
- OLMES_3411: chemotaxis CheV family response regulator [K03415]
- OLMES_0313: chemotaxis signal transduction methyltransferase CheR [K02661]
- OLMES_0314: chemotaxis type IV pili methyl-accepting transducer PilJ/MCP protein [K02660]
- OLMES_3778: methyl-accepting chemotaxis protein [K02660]
- OLMES_0315: chemotaxis signal transduction protein CheW [K02659]
- OLMES_0312: chemotaxis response regulator receiver-modulated signal transduction histidine kinase [K06596]
- OLMES_0317: response regulator receiver [K02657]
- OLMES_0316: response regulator receiver [K02658]
- OLMES_3775: response regulator [K02658]
- OLMES_0311: chemotaxis signal transduction methylesterase CheB [K06597]
- OLMES_0310: chemotaxis signal transduction protein CheW [K06598]
- OLMES_1089: TRAP transporter solute binding subunit DctP [K11688]
- OLMES_4793: TRAP transporter solute binding subunit DctP [K11688]
- OLMES_4790: TRAP transporter transmembrane subunit DctQ [K11689]
- OLMES_1090: TRAP transporter transmembrane subunit DctM [K11690]
- OLMES_4791: TRAP transporter transmembrane subunit DctM [K11690]
- OLMES_5461: response regulator [K14987]
- OLMES_3568: transcription regulator FleQ (sigma 54-dependent transcriptional activator) [K10941]
- OLMES_3564: two-component sensor [K10942; EC 2.7.13.3]
- OLMES_3563: two component Fis family sigma54-specific transcriptional regulator [K10943]
- OLMES_0128: CRP/FNR family transcriptional regulator [K10914]
- OLMES_4555: cAMP-regulatory protein [K10914]
- OLMES_4750: cAMP-binding protein - catabolite gene activator and regulatory subunit of cAMP-dependent protein kinase [K10914]
- OLMES_1414: periplasmic sensor-containing signal transduction histidine kinase [K15011; EC 2.7.13.3]
- OLMES_1415: response regulator consisting of a CheY-like receiver domain and a Fis-type HTH domain protein [K15012]
- OLMES_4716: ubiquinol-cytochrome c reductase iron-sulfur subunit [K00411; EC 7.1.1.8]
- OLMES_4715: cytochrome subunit B of the bc complex [K00412]
- OLMES_4714: cytochrome c1 [K00413]
- OLMES_2264: cbb3-type cytochrome c oxidase subunit I [K00404; EC 7.1.1.9]
- OLMES_2263: cbb3-type cytochrome c oxidase subunit II [K00405]
- OLMES_2262: cbb3-type cytochrome c oxidase subunit CcoQ [K00407]
- OLMES_2261: cbb3-type cytochrome c oxidase subunit III [K00406]
- OLMES_4984: cytochrome bd-type quinol oxidase subunit 1 [K00425; EC 7.1.1.7]
- OLMES_4983: cytochrome d ubiquinol oxidase subunit II [K00426; EC 7.1.1.7]
- OLMES_0759: outer membrane protein [K12340]
- OLMES_0909: TolC family type I secretion outer membrane protein [K12340]
- OLMES_2088: polysaccharide biosynthesis/export protein [K01991]
- OLMES_2851: polysaccharide export protein [K01991]
- OLMES_2080: low molecular weight phosphotyrosine protein phosphatase [K25307; EC 3.1.3.48]
- OLMES_1932: UDP-N-acetylglucosamine 2-epimerase [K01791; EC 5.1.3.14]
- OLMES_2090: UDP-N-acetylglucosamine 2-epimerase [K01791; EC 5.1.3.14]
- OLMES_3089: hypothetical protein [K20973; EC 2.7.13.3]
- OLMES_3257: signal transduction histidine kinase [K20973; EC 2.7.13.3]
- OLMES_3546: HPt-domain phosphotransferase [K20976]
- OLMES_2212: response regulator [K20977]
- OLMES_3547: response regulator signal transduction protein phosphatase 2C/histidine kinase [K20977]
- OLMES_2211: anti-sigma factor antagonist [K20978]
- OLMES_3548: STAS domain anti-sigma-factor antagonist [K20978]
- OLMES_3414: anti-sigma-28 factor FlgM [K02398]
